Pathway: Amino sugar and nucleotide sugar metabolism - Rubrobacter xylanophilus
KEGG pathway rxy00520
Organism: Rubrobacter xylanophilus (Prokaryotes > Bacteria > Actinomycetota > Rubrobacter)
The steps and any description are KEGG's general ones. This genome's genes are matched to them by orthology.
Class: Metabolism > Glycan biosynthesis and metabolism

UDP-MurNAc biosynthesis, Fru-6P => UDP-MurNAc (module M00995, complete in this genome)
1. D-Fructose 6-phosphate => D-Glucosamine 6-phosphate. L-Glutamine + D-Fructose 6-phosphate <=> L-Glutamate + D-Glucosamine 6-phosphate (R00768, EC 2.6.1.16). Catalysed by glutamine---fructose-6-phosphate transaminase (isomerizing): Rxyl_0137, Rxyl_0799.
2. D-Glucosamine 6-phosphate <=> alpha-D-Glucosamine 1-phosphate. alpha-D-Glucosamine 1-phosphate <=> D-Glucosamine 6-phosphate (R02060, EC 5.4.2.10). Catalysed by phosphoglucosamine mutase: Rxyl_2119.
3. alpha-D-Glucosamine 1-phosphate => N-Acetyl-alpha-D-glucosamine 1-phosphate. Acetyl-CoA + alpha-D-Glucosamine 1-phosphate <=> CoA + N-Acetyl-alpha-D-glucosamine 1-phosphate (R05332, EC 2.3.1.157). Catalysed by bifunctional UDP-N-acetylglucosamine pyrophosphorylase / glucosamine-1-phosphate N-acetyltransferase: Rxyl_0894.
4. N-Acetyl-alpha-D-glucosamine 1-phosphate => UDP-N-acetyl-alpha-D-glucosamine. UTP + N-Acetyl-alpha-D-glucosamine 1-phosphate <=> Diphosphate + UDP-N-acetyl-alpha-D-glucosamine (R00416, EC 2.7.7.23). Catalysed by bifunctional UDP-N-acetylglucosamine pyrophosphorylase / glucosamine-1-phosphate N-acetyltransferase: Rxyl_0894.
5. UDP-N-acetyl-alpha-D-glucosamine => UDP-N-acetyl-3-(1-carboxyvinyl)-D-glucosamine. Phosphoenolpyruvate + UDP-N-acetyl-alpha-D-glucosamine <=> UDP-N-acetyl-3-(1-carboxyvinyl)-D-glucosamine + Orthophosphate (R00660, EC 2.5.1.7). Catalysed by UDP-N-acetylglucosamine 1-carboxyvinyltransferase: Rxyl_1636.
6. UDP-N-acetyl-3-(1-carboxyvinyl)-D-glucosamine => UDP-N-acetylmuramate. UDP-N-acetylmuramate + NAD+ <=> UDP-N-acetyl-3-(1-carboxyvinyl)-D-glucosamine + NADH + H+ (R03191, EC 1.3.1.98). Catalysed by UDP-N-acetylmuramate dehydrogenase: Rxyl_2807. Alternatively: UDP-N-acetylmuramate + NADP+ <=> UDP-N-acetyl-3-(1-carboxyvinyl)-D-glucosamine + NADPH + H+ (R03192, EC 1.3.1.98). Catalysed by UDP-N-acetylmuramate dehydrogenase: Rxyl_2807.

GDP-Man biosynthesis, Fru-6P => GDP-Man (module M01000, complete in this genome)
1. D-Fructose 6-phosphate <=> D-Mannose 6-phosphate. D-Mannose 6-phosphate <=> D-Fructose 6-phosphate (R00772, EC 5.3.1.8). Catalysed by mannose-6-phosphate isomerase: Rxyl_0182, Rxyl_2595.
2. D-Mannose 6-phosphate <=> D-Mannose 1-phosphate (R01818, EC 5.4.2.8). Catalysed by phosphomannomutase: Rxyl_1134; mannose-1-phosphate guanylyltransferase / phosphomannomutase: Rxyl_1436.
3. D-Mannose 1-phosphate <=> GDP-mannose. GTP + D-Mannose 1-phosphate <=> Diphosphate + GDP-mannose (R00885, EC 2.7.7.13). Catalysed by mannose-1-phosphate guanylyltransferase: Rxyl_1624; mannose-1-phosphate guanylyltransferase / phosphomannomutase: Rxyl_1436.

Further reactions
alpha-D-Glucose => alpha-D-Glucose 6-phosphate. ATP + alpha-D-Glucose <=> ADP + alpha-D-Glucose 6-phosphate (R01786, EC 2.7.1.2). Catalysed by glucokinase: Rxyl_0889.
alpha-D-Glucose => alpha-D-Glucose 6-phosphate. Polyphosphate + alpha-D-Glucose <=> Polyphosphate + alpha-D-Glucose 6-phosphate (R02189, EC 2.7.1.63). Catalysed by polyphosphate glucokinase: Rxyl_1172.
UDP-glucose => UDP-glucuronate. UDP-glucose + H2O + 2 NAD+ <=> UDP-glucuronate + 2 NADH + 2 H+ (R00286, EC 1.1.1.22). Catalysed by UDPglucose 6-dehydrogenase: Rxyl_3115.
UDP-glucose <=> UDP-alpha-D-galactose (R00291, EC 5.1.3.2). Catalysed by UDP-glucose 4-epimerase: Rxyl_1236, Rxyl_3113.
D-Glucosamine 6-phosphate => D-Fructose 6-phosphate. D-Glucosamine 6-phosphate + H2O <=> D-Fructose 6-phosphate + Ammonia (R00765, EC 3.5.99.6). Catalysed by glucosamine-6-phosphate deaminase: Rxyl_1731.
UDP-N-acetyl-alpha-D-glucosamine <=> UDP-N-acetyl-D-mannosamine (R00420, EC 5.1.3.14). Catalysed by UDP-N-acetylglucosamine 2-epimerase (non-hydrolysing): Rxyl_2626.
N-Acetyl-D-glucosamine 6-phosphate => D-Glucosamine 6-phosphate. N-Acetyl-D-glucosamine 6-phosphate + H2O <=> D-Glucosamine 6-phosphate + Acetate (R02059, EC 3.5.1.25). Catalysed by N-acetylglucosamine-6-phosphate deacetylase: Rxyl_0658.
N-Acetyl-D-glucosamine => N-Acetyl-D-glucosamine 6-phosphate. Protein N(pi)-phospho-L-histidine + N-Acetyl-D-glucosamine <=> Protein histidine + N-Acetyl-D-glucosamine 6-phosphate (R05199, EC 2.7.1.193). Catalysed by sugar PTS system EIIA component: Rxyl_1732; N-acetylglucosamine PTS system EIICBA or EIICB component: Rxyl_1733.
Chitobiose => N-Acetyl-D-glucosamine. Chitobiose + H2O <=> 2 N-Acetyl-D-glucosamine (R00022, EC 3.2.1.52). Catalysed by beta-N-acetylhexosaminidase: Rxyl_0629, Rxyl_1993.
N-Acetylmuramic acid 6-phosphate <=> N-Acetyl-D-glucosamine 6-phosphate. (R)-Lactate + N-Acetyl-D-glucosamine 6-phosphate <=> N-Acetylmuramic acid 6-phosphate + H2O (R08555, EC 4.2.1.126). Catalysed by N-acetylmuramic acid 6-phosphate etherase: Rxyl_0620.
N-Acetylmuramate => N-Acetylmuramic acid 6-phosphate. N-Acetylmuramate + Protein N(pi)-phospho-L-histidine <=> N-Acetylmuramic acid 6-phosphate + Protein histidine (R08559, EC 2.7.1.192). Catalysed by sugar PTS system EIIA component: Rxyl_1732.
alpha-D-Glucose 6-phosphate <=> beta-D-Fructose 6-phosphate (R02740, EC 5.3.1.9). Catalysed by glucose-6-phosphate isomerase: Rxyl_2677.
alpha-D-Glucose 6-phosphate <=> D-Fructose 6-phosphate (R13199, EC 5.3.1.9). Catalysed by glucose-6-phosphate isomerase: Rxyl_2677.
D-Glucose 1-phosphate => dTDP-glucose. dTTP + D-Glucose 1-phosphate <=> Diphosphate + dTDP-glucose (R02328, EC 2.7.7.24). Catalysed by glucose-1-phosphate thymidylyltransferase: Rxyl_3121.
UDP-glucose => UDP-6-sulfoquinovose. UDP-glucose + Sulfite <=> UDP-6-sulfoquinovose + H2O (R05775, EC 3.13.1.1). Catalysed by UDP-sulfoquinovose synthase: Rxyl_1240.
D-Fructose => D-Fructose 6-phosphate. ATP + D-Fructose <=> ADP + D-Fructose 6-phosphate (R00760, EC 2.7.1.4). Catalysed by fructokinase: Rxyl_2594.
D-Glucose => alpha-D-Glucose 6-phosphate. Protein N(pi)-phospho-L-histidine + D-Glucose <=> Protein histidine + alpha-D-Glucose 6-phosphate (R02738, EC 2.7.1.199). Catalysed by sugar PTS system EIIA component: Rxyl_1732.

Modules complete in this genome
UDP-GlcNAc biosynthesis, prokaryotes, Fru-6P => UDP-GlcNAc (M00909)
UDP-MurNAc biosynthesis, Fru-6P => UDP-MurNAc (M00995)
GDP-Man biosynthesis, Fru-6P => GDP-Man (M01000)
